Minicystis-rosea (paromita98/RECONSTRUCTION-OF-GENOME-SCALE-METABOLIC-MODEL): glyphosate degradation II
Organism: Minicystis rosea
5 reactions.

reaction | equation | compartment | EC | gene rule | PMID
rxn00269_c0: glycine:oxygen oxidoreductase (deaminating) | H2O + O2 + Glycine => H2O2 + NH3 + Glyoxalate | cytosol | 1.4.3.19 | - | -
rxn04092_c0: D-alanine:oxygen oxidoreductase (deaminating) | H2O + O2 + D-Alanine => Pyruvate + H2O2 + NH3 | cytosol | 1.4.3.19 | - | -
rxn04093_c0: sarcosine:oxygen oxidoreductase (deaminating) | H2O + O2 + Sarcosine => H2O2 + Glyoxalate + Methanamine | cytosol | 1.4.3.19 | - | -
rxn04094_c0: N-ethylglycine:oxygen oxidoreductase (deaminating) | H2O + O2 + N-Ethylglycine => H2O2 + Glyoxalate + Ethylamine | cytosol | 1.4.3.19 | - | -
rxn23045_c0: glycine oxidase | O2 + Glycine => H+ + H2O2 + Iminoglycine | cytosol | 1.4.3.19 | - | -